# N-Acetylneuraminate, N-Acetylmannosamine, and N-Acetylglucosamine Degradation (SMP0471733)

Organism: Trabulsiella guamensis ATCC 49490
Category: Metabolite Pathway / Metabolic
Propagated by homology from SMP0002044

## Description
The degradation of N-acetylneuraminate begins with its incorporation into the cytosol through a hydrogen symporter. Once inside the cytosol it is degraded by a N-acetylneuraminate lyase resulting in a release of a pyruvic acid and N-acetymannosamine. The latter compound is phosphorylated by an ATP driven N-Acetylmannosamine kinase resulting in the release of an ADP, a hydrogen ion and a N-Acetyl-D-mannosamine 6-phosphate. This phosphorylated compound is then metabolized by a putative N-acetylmannosamine-6-phosphate 2-epimerase resulting in the release of a N-Acetyl-D-glucosamine 6-phosphate. This compound is then deacetylated through a N-acetylglucosamine-6-phosphate deacetylase resulting in the release of an Acetic acid and a glucosamine 6-phosphate This compound can then be deaminated through a glucosamine-6-phosphate deaminase resulting in the release of an ammonium and a beta-D-fructofuranose 6-phosphate which can then be incorporated into the glycolysis pathway.

## Proteins
Pyruvate dehydrogenase

## Genes in the diagram
GTGU_00595, yagE, nanK, nanE, GTGU_01917, GTGU_01923

## Compounds and other labels in the diagram
Acetic acid; Adenosine diphosphate; Adenosine triphosphate; Ammonium; D-glucosamine 6-phosphate; Glucosamine 6-phosphate; Hydrogen Ion; N-Acetyl-D-Glucosamine 6-Phosphate; N-Acetyl-D-mannosamine 6-phosphate; N-Acetylmannosamine; N-Acetylneuraminic acid; Pyruvic acid; Water; β-D-fructofuranose 6-phosphate

## Reactions among these elements
1. Glucosamine 6-phosphate => D-glucosamine 6-phosphate